MapMan bin: Redox homeostasis > thiol-based redox regulation > methionine sulfoxide reductase activities > methionine R-enantiomer sulfoxide reductase (MsrB)
Species: Sorghum bicolor
Database: MapMan bin assignment (PLAZA 5.0)
Identifier: 10.4.4.2
Parent bin: Redox homeostasis > thiol-based redox regulation > methionine sulfoxide reductase activities

Genes assigned to this bin (3):
- LOC8061494 (peptide methionine sulfoxide reductase B1, chloroplastic)
- LOC8076880 (peptide methionine sulfoxide reductase B5)
- LOC8080799 (peptide methionine sulfoxide reductase B5)
